Fatty Acid Degradation in unclassified Catabacter (metagenomic species pangenome msp_0348)
Subsystem of Gut microbiome atlas model msp_0348, a genome-scale metabolic model of unclassified Catabacter (metagenomic species pangenome msp_0348). It holds 3 reactions.
The model file names no subsystems; reactions are grouped by the subsystem or pathway that their identifiers have in BiGG, VMH, KEGG or MetaCyc, so a group may be only a fragment of its pathway.

1. Acetyl-CoA:acetyl-CoA C-acetyltransferase, EC 2.3.1.16, 2.3.1.9
   CoA + Acetoacetyl-CoA => 2 Acetyl-CoA  (cytosol)

2. (S)-3-Hydroxybutanoyl-CoA hydro-lyase, EC 4.2.1.17
   (S)-3-Hydroxybutyryl-CoA <=> H2O + Crotonyl-CoA  (cytosol)

3. primary_alcohol:NAD+ oxidoreductase, EC 1.1.1.1, 1.1.1.71
   NADH + H+ + RCHO => NAD + 1-Alcohol  (cytosol)